Organism: Propionivibrio dicarboxylicus. Proteins placed by automatic annotation (unreviewed entries).

Sub-pathway: GMP from XMP (L-Gln route)
Step 1 of 1: GMP synthase (glutamine-hydrolyzing) (EC 6.3.5.2). Genes: guaA (SAMN05660652_01859, A0A1G8D8E1)
  XMP + L-glutamine + ATP + H2O = GMP + L-glutamate + AMP + diphosphate + 2 H(+) [RHEA:11680]

Pathway: GMP biosynthesis (purine metabolism) in Propionivibrio dicarboxylicus.
